N-acetylneuraminate degradation in Psychrobacillus psychrotolerans

Class: Amino-sugar metabolism. Proteins placed by automatic annotation (unreviewed entries).

Sub-pathway: D-fructose 6-phosphate from N-acetylneuraminate
Step 3 of 5: N-acylglucosamine-6-phosphate 2-epimerase (EC 5.1.3.9). Genes: nanE (SAMN05421670_1826, A0A1I5Y0J7), nanE (SAMN05421670_3627, A0A1I6AUG5)
  an N-acyl-D-glucosamine 6-phosphate = an N-acyl-D-mannosamine 6-phosphate [RHEA:23932]
